# Amino acid metabolism > biosynthesis > serine family > non-photorespiratory serine > phosphoserine phosphatase

Organism: Ceratophyllum demersum
Source: MapMan bin assignment (PLAZA 5.0)

Genes assigned to this bin (2):
- CDE06G0240
- CDE07G0155

Identifier: 4.1.4.1.3
Parent bin: Amino acid metabolism > biosynthesis > serine family > non-photorespiratory serine
